A KEGG organism pathway
Organism: Microbulbifer thermotolerans (Prokaryotes > Bacteria > other Gammaproteobacteria > Microbulbifer)
Genes are placed on KEGG's reference pathway by orthology. The organism may not use every step.

## Reaction sequence 1
1. L-Glutamate => gamma-L-Glutamyl-L-cysteine. ATP + L-Glutamate + L-Cysteine <=> ADP + Orthophosphate + gamma-L-Glutamyl-L-cysteine (R00894, EC 6.3.2.2). Catalysed by glutamate---cysteine ligase: A3224_15700.
2. gamma-L-Glutamyl-L-cysteine => Glutathione. ATP + gamma-L-Glutamyl-L-cysteine + Glycine <=> ADP + Orthophosphate + Glutathione (R00497, EC 6.3.2.3). Catalysed by glutathione synthase: A3224_01010.

## Further reactions
* 5-Oxoproline => L-Glutamate. ATP + 5-Oxoproline + 2 H2O <=> ADP + Orthophosphate + L-Glutamate (R00251, EC 3.5.2.9). Catalysed by 5-oxoprolinase (ATP-hydrolysing) subunit A: A3224_02605; 5-oxoprolinase (ATP-hydrolysing) subunit B: A3224_02600.
* NADPH + Glutathione disulfide => NADP+ + Glutathione. 2 Glutathione + NADP+ <=> Glutathione disulfide + NADPH + H+ (R00115, EC 1.8.1.7). Catalysed by glutathione reductase (NADPH): A3224_09260.
* Glutathione => Glutathione disulfide. Hydrogen peroxide + 2 Glutathione <=> Glutathione disulfide + 2 H2O (R00274, EC 1.11.1.9). Catalysed by glutathione peroxidase: A3224_02870.
* Glutathione => Cys-Gly + L-Glutamate. Glutathione + H2O <=> Cys-Gly + L-Glutamate (R00494, EC 3.4.19.13). Catalysed by gamma-glutamyltranspeptidase / glutathione hydrolase: A3224_15800.
* Cys-Gly => Glycine + L-Cysteine. Cys-Gly + H2O <=> L-Cysteine + Glycine (R00899, EC 3.4.11.1, 3.4.11.2, 3.4.11.23, 3.4.13.-). Catalysed by leucyl aminopeptidase: A3224_11205; aminopeptidase N: A3224_14240, pepN (A3224_10490); dipeptidase D: A3224_06725; PepB aminopeptidase: A3224_01795.
* Glutathione + L-Amino acid => (5-L-Glutamyl)-L-amino acid + Cys-Gly. Glutathione + L-Amino acid <=> Cys-Gly + (5-L-Glutamyl)-L-amino acid (R01262, EC 2.3.2.2). Catalysed by gamma-glutamyltranspeptidase / glutathione hydrolase: A3224_15800.
* RX + Glutathione => R-S-Glutathione. RX + Glutathione <=> Halide + R-S-Glutathione (R03522, EC 2.5.1.18). Catalysed by glutathione S-transferase: A3224_14210, A3224_16200, A3224_15450.
* R-S-Glutathione => R-S-Cysteinylglycine + L-Glutamate. R-S-Glutathione + H2O <=> R-S-Cysteinylglycine + L-Glutamate (R03916, EC 2.3.2.2). Catalysed by gamma-glutamyltranspeptidase / glutathione hydrolase: A3224_15800.
* R-S-Cysteinylglycine => S-Substituted L-cysteine + Glycine. R-S-Cysteinylglycine + H2O <=> S-Substituted L-cysteine + Glycine (R04951, EC 3.4.11.1, 3.4.11.2, 3.4.11.23, 3.4.13.-). Catalysed by leucyl aminopeptidase: A3224_11205; aminopeptidase N: A3224_14240, pepN; dipeptidase D: A3224_06725; PepB aminopeptidase: A3224_01795.
* NADP+ => NADPH. Isocitrate + NADP+ <=> 2-Oxoglutarate + CO2 + NADPH + H+ (R00267, EC 1.1.1.42). Catalysed by isocitrate dehydrogenase: A3224_07985.
* NADP+ => NADPH. 6-Phospho-D-gluconate + NADP+ <=> D-Ribulose 5-phosphate + CO2 + NADPH + H+ (R01528, EC 1.1.1.44). Catalysed by 6-phosphogluconate dehydrogenase: A3224_06715.
* NADP+ => NADPH. beta-D-Glucose 6-phosphate + NADP+ <=> D-Glucono-1,5-lactone 6-phosphate + NADPH + H+ (R02736, EC 1.1.1.363, 1.1.1.49). Catalysed by glucose-6-phosphate 1-dehydrogenase: A3224_04785.

Name of this pathway: Glutathione metabolism - Microbulbifer thermotolerans
KEGG pathway mthd00480
Class: Metabolism > Metabolism of other amino acids

## Modules complete in this genome
* Glutathione biosynthesis, glutamate => glutathione (M00118)
